Hydrogen sulfide biosynthesis in Halobacillus aidingensis

Class: Sulfur metabolism. Proteins placed by automatic annotation (unreviewed entries).

Sub-pathway: sulfite from sulfate
Step 1 of 3: sulfate adenylyltransferase (EC 2.7.7.4). Genes: sat (SAMN05421677_12838, A0A1H0UTW8)
  sulfate + ATP + H(+) = adenosine 5'-phosphosulfate + diphosphate [RHEA:18133]
Step 2 of 3: adenylyl-sulfate kinase (EC 2.7.1.25). Genes: cysC (SAMN05421677_12839, A0A1H0UUT5)
  adenosine 5'-phosphosulfate + ATP = 3'-phosphoadenylyl sulfate + ADP + H(+) [RHEA:24152]

Sub-pathway: hydrogen sulfide from sulfite (NADPH route)
Step 1 of 1: assimilatory sulfite reductase (NADPH) (EC 1.8.1.2). Genes: cysI (SAMN05421677_12845, A0A1H0UUI4)
  hydrogen sulfide + 3 NADP(+) + 3 H2O = sulfite + 3 NADPH + 4 H(+) [RHEA:13801]
